Isoprenoid biosynthesis, nonmevalonate branch in Populus trichocarpa

Organism: Populus trichocarpa. PlantSEED functional roles with their genes and reactions; genes were assigned by protein similarity to curated Arabidopsis enzymes.

2-C-methyl-D-erythritol 4-phosphate cytidylyltransferase (EC 2.7.7.60)
  genes: Potri.004G230200
  CTP + H+ + 2-C-methyl-D-erythritol4-phosphate <=> PPi + 4--cytidine5-diphospho-2-C-methyl-D-erythritol
4-diphosphocytidyl-2-C-methyl-D-erythritol kinase (EC 2.7.1.148)
  genes: Potri.001G225100, Potri.009G021800
  ATP + 4--cytidine5-diphospho-2-C-methyl-D-erythritol <=> ADP + H+ + 2-phospho-4--cytidine5-diphospho-2-C-methyl-D-erythritol
1-deoxy-D-xylulose 5-phosphate synthase (EC 2.2.1.7)
  genes: Potri.006G249700, Potri.008G196500, Potri.010G015200, Potri.018G031800
  Pyruvate + H+ + Glyceraldehyde3-phosphate <=> CO2 + 1-deoxy-D-xylulose5-phosphate
1-deoxy-D-xylulose 5-phosphate reductoisomerase (EC 1.1.1.267)
  genes: Potri.004G005100, Potri.011G010600, Potri.012G080900, Potri.015G076200
  NADP + 2-C-methyl-D-erythritol4-phosphate <=> NADPH + H+ + 1-deoxy-D-xylulose5-phosphate
4-hydroxy-3-methylbut-2-enyl diphosphate reductase (EC 1.17.1.2)
  genes: Potri.004G150400, Potri.009G111569, Potri.T124604
  NADH + H+ + 1-Hydroxy-2-methyl-2-butenyl 4-diphosphate => H2O + NAD + Isopentenyldiphosphate
  NADH + H+ + 1-Hydroxy-2-methyl-2-butenyl 4-diphosphate => H2O + NAD + DMAPP
  NADPH + H+ + 1-Hydroxy-2-methyl-2-butenyl 4-diphosphate => H2O + NADP + DMAPP
  NADPH + H+ + 1-Hydroxy-2-methyl-2-butenyl 4-diphosphate => H2O + NADP + Isopentenyldiphosphate
Isopentenyl-diphosphate delta-isomerase (EC 5.3.3.2)
  genes: Potri.019G053700
  Isopentenyldiphosphate <=> DMAPP
1-hydroxy-2-methyl-2-(E)-butenyl 4-diphosphate synthase (EC 1.17.7.1)
  genes: Potri.004G210400, Potri.009G013400
  H2O + 1-Hydroxy-2-methyl-2-butenyl 4-diphosphate + 2 Oxidized-ferredoxins <=> H+ + 2-C-methyl-D-erythritol2-4-cyclodiphosphate + 2 Reduced-ferredoxins
2-C-methyl-D-erythritol 2,4-cyclodiphosphate synthase (EC 4.6.1.12)
  genes: Potri.001G099300, Potri.003G132400
  CMP + 2-C-methyl-D-erythritol2-4-cyclodiphosphate => 2-phospho-4--cytidine5-diphospho-2-C-methyl-D-erythritol

Class: Cofactors

MetaCyc pathways covered: methylerythritol phosphate pathway I